Organism: Halomicronema hongdechloris C2206, genome GCF_002075285.3 (Cyanobacteriota); 6 of 7 orthologous groups of one pathway present.

- SsuD, Pyrimidine monooxygenase RutA (COG2141; EC 1.14.99.46): XM38_RS09515 (WP_080814321.1, 356 aa)
- PncA, Ureidoacrylate amidohydrolase (COG1335; EC 3.5.1.110): XM38_RS09020 (WP_088429572.1, 220 aa), XM38_RS13285 (WP_315862203.1, 227 aa)
- RidA, Enamine deaminase RidA (COG0251; EC 3.5.99.10): XM38_RS05365 (WP_080806200.1, 136 aa), XM38_RS07785 (WP_080806220.1, 130 aa), XM38_RS24615 (WP_256995736.1, 154 aa)
- NfnB, Malonic semialdehyde reductase (COG0778; EC 1.1.1.298): XM38_RS10730 (WP_080806526.1, 224 aa), XM38_RS20500 (WP_080811231.1, 515 aa)
- YdfG, 3-hydroxy acid dehydrogenase (COG4221; 1.1.1.298;EC 1.1.1.381): XM38_RS09500 (WP_080814328.1, 1576 aa), XM38_RS14945 (WP_225889323.1, 249 aa)
- RutF, NADH-flavin reductase (COG1853; EC 1.5.1.42): XM38_RS11180 (WP_080812725.1, 160 aa), XM38_RS14695 (WP_080810225.1, 572 aa), XM38_RS14700 (WP_088430244.1, 574 aa)
Not found in this genome: UraA (COG2233)

Pathway or system: Pyrimidine degradation.
